# Cytoskeleton organisation > nuclear dynamics

Organism: Chlamydomonas reinhardtii
Source: MapMan bin assignment (PLAZA 5.0)

Cytoskeleton organisation > nuclear dynamics > nuclear shape determination (1):
- CHLRE_12g517300v5 (uncharacterized protein)

Identifier: 20.4
Parent bin: Cytoskeleton organisation
Child terms with annotated genes: Cytoskeleton organisation > nuclear dynamics > nuclear shape determination (1)
